UMP biosynthesis via de novo pathway in Paenimyroides tangerinum

Class: Pyrimidine metabolism. Proteins placed by automatic annotation (unreviewed entries).

Sub-pathway: (S)-dihydroorotate from bicarbonate
Step 1 of 3: carbamoyl-phosphate synthase (glutamine-hydrolyzing) (EC 6.3.5.5); glutaminase (EC 3.5.1.2). Genes: carA (EG240_07480, A0A3P3W951)
  hydrogencarbonate + L-glutamine + 2 ATP + H2O = carbamoyl phosphate + L-glutamate + 2 ADP + phosphate + 2 H(+) [RHEA:18633]
  L-glutamine + H2O = L-glutamate + NH4(+) [RHEA:15889]
Step 2 of 3: aspartate carbamoyltransferase (EC 2.1.3.2). Genes: pyrB (EG240_00165, A0A3P3WFL0)
  carbamoyl phosphate + L-aspartate = N-carbamoyl-L-aspartate + phosphate + H(+) [RHEA:20013]

Sub-pathway: orotate from (S)-dihydroorotate (quinone route)
Step 1 of 1: dihydroorotate dehydrogenase (quinone) (EC 1.3.5.2). Genes: pyrD (EG240_02480, A0A3P3WGE9)
  (S)-dihydroorotate + a quinone = orotate + a quinol [RHEA:30187]

Sub-pathway: UMP from orotate
Step 1 of 2: orotate phosphoribosyltransferase (EC 2.4.2.10). Genes: pyrE (EG240_09640, A0A3P3W4Y8)
  orotidine 5'-phosphate + diphosphate = orotate + 5-phospho-alpha-D-ribose 1-diphosphate [RHEA:10380]
Step 2 of 2: orotidine-5'-phosphate decarboxylase (EC 4.1.1.23). Genes: pyrF (EG240_11375, A0A3P3W459)
  orotidine 5'-phosphate + H(+) = UMP + CO2 [RHEA:11596]
